Pathway: prostate cancer pathway
Species: Mus musculus
Database: Rat Genome Database Pathway Ontology annotations
Description: Prostate cancer is a frequent form of cancer in men over the age of fifty. It is usually asymptomatic but when in an advanced stage, it may spread to other parts of the body, causing symptoms others than those sometimes observed. Several susceptibility as well as defective genes have been identified.
Identifier: PW:0000609
Synonyms: familial prostate cancer pathway; hereditary prostate cancer pathway; malignant tumor of the prostate pathway; prostatic cancer pathway
Parent terms: is a urogenital cancer pathway
Evidence codes: IEA electronic annotation; ISO sequence orthology

Genes annotated directly (6):
- Ar (androgen receptor): IEA from KEGG; ISO PMID:18008377; ISO PMID:23759327
- Ncoa2 (nuclear receptor coactivator 2): ISO PMID:23759327
- Ncor2 (nuclear receptor co-repressor 2): ISO PMID:23759327
- Pik3ca (phosphatidylinositol-4,5-bisphosphate 3-kinase catalytic subunit alpha): IEA from KEGG; ISO PMID:23759327
- Pten (phosphatase and tensin homolog): IEA from KEGG; ISO PMID:18008377; ISO PMID:23759327
- Trp53 (transformation related protein 53): IEA from KEGG; ISO PMID:23759327

Genes annotated directly: IEA from KEGG (85):
Pik3r2, Akt3, Pik3r5, E2f1, Pik3r3, Atf4, Cdkn1a, Kras, Ins1, Braf, Hras, Creb3l1, Pdpk1, Creb3l4, E2f3, Akt1, Nras, Hsp90aa1, Pdgfd, Rb1, Tcf7l1, Mtor, Pik3cd, Pdgfa, Akt2,
Cdk2, Ccne1, Crebbp, Ikbkb, Erbb2, Creb1, Grb2, Tgfa, Tcf7l2, Hsp90ab1, E2f2, Mapk1, Fgfr2, Rela, Casp9, Pdgfrb, Hsp90b1, Creb3, Creb3l3, Pdgfc, Creb5, Bad, Pik3r1, Pik3cg, Chuk,
Bcl2, Egfr, Mdm2, Map2k1, Igf1r, Cdkn1b, Tcf7, Igf1, Nfkbia, Nkx3-1, Srd5a2, Map2k2, Ctnnb1, Mapk3, Ccnd1, Nfkb1, Ikbkg, Ins2, Creb3l2, Pdgfb, Sos2, Insrr, Gstp1, Pdgfra, Egf,
Ep300, Sos1, Foxo1, Araf, Lef1, Gsk3b, Fgfr1, Pik3cb, Raf1, Ccne2
